Hydrolases: acting on carbon-nitrogen bonds, other than peptide bonds (EC 3.5) in the metabolic network seed_Seed272623_1 of Lactococcus lactis subsp. lactis (strain IL1403) (Streptococcus lactis)

- Nicotinamide amidohydrolase (rxn00938): nicotinamide + H2O => nicotinate + NH4(+) [cytoplasm]. Genes: peg.277. EC 3.5.1.19
- Thiamin hydrolase (rxn01537): 4-amino-5-hydroxymethyl-2-methylpyrimidine + H(+) + 5-(2-hydroxyethyl)-4-methylthiazole <=> thiamine + H2O [cytoplasm]. Genes: peg.1824. EC 3.5.99.2
- R04336 (rxn03012): (S)-2-amino-6-oxoheptanedioate => H(+) + (S)-2,3,4,5-tetrahydrodipicolinate + H2O [cytoplasm]. EC 3.5.99, 3.5.99.-
- 1-(5-phospho-D-ribosyl)-AMP 1,6-hydrolase (rxn02835): 1-(5-phospho-beta-D-ribosyl)-5-[(5-phospho-beta-D-ribosylamino)methylideneamino]imidazole-4-carboxamide <=> 1-(5-phospho-beta-D-ribosyl)-5'-AMP + H2O [cytoplasm]. Genes: peg.1250. EC 3.5.4.19
- L-Arginine iminohydrolase (rxn00395): L-arginine + H2O => NH4(+) + L-citrulline [cytoplasm]. Genes: peg.2091. EC 3.5.3.6
- IMP 1,2-hydrolase (decyclizing) (rxn00832): IMP + H2O <=> 5-formamido-1-(5-phospho-D-ribosyl)imidazole-4-carboxamide [cytoplasm]. Genes: peg.1559. EC 3.5.4.10, 2.1.2.3
- 5,10-Methenyltetrahydrofolate 5-hydrolase (decyclizing) (rxn01211): (6R)-10-formyltetrahydrofolate + H(+) <=> (6R)-5,10-methenyltetrahydrofolate + H2O [cytoplasm]. Genes: peg.957 or peg.874. EC 3.5.4.9
- 2,5-Diaminopyrimidine nucleoside triphosphate mutase (rxn03421): 2,5-diamino-6-ribosylamino-4(3H)pyrimidinone 5'-triphosphate <=> 2,5-Diamino-6-(5'-triphosphoryl-3',4'-trihydroxy-2'-oxopentyl)-amino-4-oxopyrimidine [cytoplasm]. Genes: peg.1188. EC 3.5.4.16
- GTP 8,9-hydrolase (rxn00302): GTP + 4 H(+) + H2O => Formamidopyrimidine nucleoside triphosphate [cytoplasm]. Genes: peg.1188. EC 3.5.4.16
- formamidopyrimidine nucleoside triphosphate amidohydrolase (rxn03419): 2,5-diamino-6-ribosylamino-4(3H)pyrimidinone 5'-triphosphate + H(+) + formate <=> Formamidopyrimidine nucleoside triphosphate + H2O [cytoplasm]. Genes: peg.1188. EC 3.5.4.16
- Adenosine aminohydrolase (rxn01137): adenosine + H(+) + H2O => inosine + NH4(+) [cytoplasm]. Genes: peg.295. EC 3.5.4.4
- 2-Amino-4-hydroxy-6-(erythro-1,2,3-trihydroxypropyl) dihydropteridine triphosphate hydrolase (rxn03174): 2,5-Diamino-6-(5'-triphosphoryl-3',4'-trihydroxy-2'-oxopentyl)-amino-4-oxopyrimidine => 7,8-Dihydroneopterin 3'-triphosphate + 3 H(+) + H2O [cytoplasm]. Genes: peg.1188. EC 3.5.4.16
- D-glucosamine-6-phosphate aminohydrolase (ketol isomerizing) (rxn00552): alpha-D-glucosamine 6-phosphate + H2O => beta-D-fructose 6-phosphate + NH4(+) [cytoplasm]. Genes: peg.1947 or peg.1615. EC 3.5.99.6
- GTP 7,8-8,9-dihydrolase (diphosphate-forming) (rxn00300): GTP + 3 H2O => 2,5-diamino-6-hydroxy-4-(5-phosphoribosylamino)-pyrimidine + diphosphate + 2 H(+) + formate [cytoplasm]. Genes: peg.1018. EC 3.5.4.25
- 2,5-Diamino-6-hydroxy-4-(5-phosphoribosylamino)-pyrimidine 2-aminohydrolase (rxn02475): 2,5-diamino-6-hydroxy-4-(5-phosphoribosylamino)-pyrimidine + H(+) + H2O => 5-Amino-6--5-phosphoribosylaminouracil + NH4(+) [cytoplasm]. Genes: peg.1016. EC 3.5.4.26
- GTP 7,8-8,9-dihydrolase (rxn00299): GTP + H2O => 7,8-Dihydroneopterin 3'-triphosphate + formate [cytoplasm]. Genes: peg.1188. EC 3.5.4.16
- N-Acetyl-D-glucosamine-6-phosphate amidohydrolase (rxn01484): alpha-D-glucosamine 6-phosphate + acetate <=> N-acetyl-beta-D-glucosamine 6-phosphate + H2O [cytoplasm]. Genes: peg.1370. EC 3.5.1.25
- Cytidine aminohydrolase (rxn01368): cytidine + H(+) + H2O => uridine + NH4(+) [cytoplasm]. Genes: peg.1480. EC 3.5.4.5
- L-Asparagine amidohydrolase (rxn00342): L-asparagine + H2O => L-aspartate + NH4(+) [cytoplasm]. Genes: peg.755. EC 3.5.1.1, 3.4.19.5
- N2-Acetyl-L-ornithine amidohydrolase (rxn00469): acetate + L-ornithine <=> N(2)-acetyl-L-ornithine + H2O [cytoplasm]. Genes: peg.579. EC 3.5.1.16
- N6-Acetyl-LL-2,6-diaminoheptanedioate amidohydrolase (rxn01972): N-acetyl-(2S,6S)-2,6-diaminopimelate + H2O <=> acetate + (2S,6S)-2,6-diaminopimelate [cytoplasm]. Genes: peg.290. EC 3.5.1.47
- Agmatine iminohydrolase (rxn01029): agmatine + H2O => N-carbamoylputrescine + NH4(+) [cytoplasm]. Genes: peg.1741. EC 3.5.3.12
- carbamate hydro-lyase (rxn05064): CO2 + NH4(+) <=> 2 H(+) + carbamate [cytoplasm]. EC 3.5.1.110, 4.2.1.104
- Deoxyadenosine aminohydrolase (rxn01858): H(+) + 2'-deoxyadenosine + H2O => NH4(+) + 2'-deoxyinosine [cytoplasm]. Genes: peg.295. EC 3.5.4.4
- Deoxycytidine aminohydrolase (rxn01800): H(+) + 2'-deoxycytidine + H2O => 2'-deoxyuridine + NH4(+) [cytoplasm]. Genes: peg.1480. EC 3.5.4.5
- (S)-dihydroorotate amidohydrolase (rxn01465): (S)-dihydroorotate + H2O <=> N-carbamoyl-L-aspartate + H(+) [cytoplasm]. Genes: peg.1101. EC 3.5.2.3
